Organism: Hymenobacter fodinae. Proteins placed by automatic annotation (unreviewed entries).

Member: 6-carboxytetrahydropterin synthase (EC 4.1.2.50). Genes: EU556_05560 (A0A4Z0PCA4), EU556_07110 (A0A4Z0PD48)
  7,8-dihydroneopterin 3'-triphosphate + H2O = 6-carboxy-5,6,7,8-tetrahydropterin + triphosphate + acetaldehyde + 2 H(+) [RHEA:27966]
Member: 7-carboxy-7-deazaguanine synthase (EC 4.3.99.3). Genes: queE (EU556_20400, A0A4Z0P204)
  6-carboxy-5,6,7,8-tetrahydropterin + H(+) = 7-carboxy-7-carbaguanine + NH4(+) [RHEA:27974]

Pathway: 7-cyano-7-deazaguanine biosynthesis (purine metabolism) in Hymenobacter fodinae.
